A KEGG organism pathway
Organism: Aquabacter sp. L1I39 (Prokaryotes > Bacteria > Alphaproteobacteria > Aquabacter)
The steps and any description are KEGG's general ones. This genome's genes are matched to them by orthology.

[Reactions]
* 1-Hydroxymethylnaphthalene => 1-Naphthaldehyde. 1-Hydroxymethylnaphthalene + NAD+ <=> 1-Naphthaldehyde + NADH + H+ (R06917, EC 1.1.1.1). Catalysed by S-(hydroxymethyl)glutathione dehydrogenase / alcohol dehydrogenase: J5J86_12475; alcohol dehydrogenase, propanol-preferring: adhP (J5J86_10190), J5J86_19340.
* (2-Naphthyl)methanol => 2-Naphthaldehyde. (2-Naphthyl)methanol + NAD+ <=> 2-Naphthaldehyde + NADH + H+ (R06927, EC 1.1.1.1). Catalysed by S-(hydroxymethyl)glutathione dehydrogenase / alcohol dehydrogenase: J5J86_12475; alcohol dehydrogenase, propanol-preferring: adhP, J5J86_19340.

Name of this pathway: Naphthalene degradation - Aquabacter sp. L1I39
KEGG pathway aqi00626
Class: Metabolism > Xenobiotics biodegradation and metabolism
